# Phenazine biosynthesis - Paracidovorax citrulli
KEGG pathway aav00405
Organism: Paracidovorax citrulli (Prokaryotes > Bacteria > Betaproteobacteria > Paracidovorax)
Genes are placed on KEGG's reference pathway by orthology. The organism may not use every step.
Class: Metabolism > Biosynthesis of other secondary metabolites

## Reactions
- 5-Methylphenazine-1-carboxylate => Pyocyanine. 5-Methylphenazine-1-carboxylate + NADH + Oxygen <=> Pyocyanine + NAD+ + CO2 + H2O (R11346, EC 1.14.13.218). Catalysed by 5-methylphenazine-1-carboxylate 1-monooxygenase: Aave_0794.
- Chorismate => Anthranilate. Chorismate + L-Glutamine <=> Anthranilate + Pyruvate + L-Glutamate (R00986, EC 4.1.3.27). Catalysed by anthranilate synthase component I: Aave_0442; anthranilate synthase component II: Aave_0583.
- Phenazine-1-carboxylate => 1-Hydroxyphenazine. Phenazine-1-carboxylate + NADH + Oxygen + H+ <=> 1-Hydroxyphenazine + NAD+ + CO2 + H2O (R11578, EC 1.14.13.218). Catalysed by 5-methylphenazine-1-carboxylate 1-monooxygenase: Aave_0794.
